2153354.10 (emmamglass/ProbioticsAndWomensHealth): Pentose and glucuronate interconversions
Organism: Klebsiella huaxiensis
31 reactions and 74 genes.
The model file names no subsystems; reactions are grouped by the subsystem or pathway that their identifiers have in BiGG, VMH, KEGG or MetaCyc, so a group may be only a fragment of its pathway.
Identifiers like klw:DA718_14865 are KEGG genes, often of other species, which seem to stand in for this genome's matching genes.

- 2-Dehydro-3-deoxy-D-xylonate ⇌ Glycolaldehyde + Pyruvate in the cytosol. 2-Dehydro-3-Deoxy-D-Pentonate Glycolaldehyde-Lyase (Pyruvate-Forming) (EC 4.1.2.28), encoded by klw:DA718_14865 or klw:DA718_01985 or chy:CHY_1320 or lrs:PX52LOC_00995 or klw:DA718_14745 or klw:DA718_02105 or ebf:D782_0032.
- L-Xylulose 1-phosphate ⇌ Glycerone-phosphate + Glycolaldehyde in the cytosol. L-Xylulose 1-Phosphate Glycolaldehyde-Lyase (Glycerone-Phosphate-Forming) (EC 4.1.2.19), encoded by klw:DA718_28955.
- Xylitol + NAD ⇌ D-Lyxulose + NADH + H+ in the cytosol. 2,3-cis-polyol(DPN) dehydrogenase (C3-5) (EC 1.1.1.9), encoded by ypa:YPA_1997 or klw:DA718_01550 or lpil:LIP_2200 or ruk:A4V00_07335 or lao:AOX59_16200 or klw:DA718_25210 or klw:DA718_01530 or klw:DA718_16645.
- ATP + D-Lyxulose ⇌ ADP + H+ + D-Xylulose5-phosphate in the cytosol. Xylulokinase (EC 2.7.1.17), encoded by pmad:BAY61_05295 or lpil:LIP_2119 or klw:DA718_25215 or klw:DA718_01115 or klw:DA718_01525 or kpe:KPK_3940 or klw:DA718_09375.
- L-ribulose-5-phosphate ⇌ D-Xylulose5-phosphate in the cytosol. L-ribulose-5-phosphate 4-epimerase (EC 5.1.3.4), encoded by klw:DA718_23985 or klw:DA718_26275 or klw:DA718_01005 or klw:DA718_19840.
- D-Lyxulose ⇌ alpha-D-Lyxose in the cytosol. D-Lyxose aldose-ketose-isomerase (EC 5.3.1.15), encoded by klw:DA718_25205.
- D-Lyxitol + NAD ⇌ NADH + H+ + D-Lyxulose in the cytosol. D-arabinitol:NAD 4-oxidoreductase (EC 1.1.1.11), encoded by klw:DA718_09370 or psts:E05_23030.
- alpha-D-Xylose ⇌ D-Lyxulose in the cytosol. D-xylose aldose-ketose-isomerase (EC 5.3.1.5), encoded by klw:DA718_01110.
- D-Altronate → 2-keto-3-deoxygluconate + H2O in the cytosol. D-Altronate Hydro-Lyase (2-Dehydro-3-Deoxy-D-Gluconate-Forming) (EC 4.2.1.7), encoded by klw:DA718_01975 or klw:DA718_10620 or klw:DA718_03620.
- NAD + 2-keto-3-deoxygluconate ⇌ 2,5-Diketo-3-deoxy-D-gluconate + NADH + H+ in the cytosol. 2-Dehydro-3-deoxy-D-gluconate:NAD+ 5-oxidoreductase (EC 1.1.1.125, 1.1.1.127), encoded by amb:AMBAS45_11885 or bxi:BK049_07220 or klw:DA718_05135 or klw:DA718_05820 or klw:DA718_16390.
- D-Mannonate → H2O + 2-keto-3-deoxygluconate in the cytosol. D-mannonate hydro-lyase (EC 4.2.1.8), encoded by klw:DA718_22900 or sgl:SG1838 or klw:DA718_13555 or klw:DA718_03040 or csz:CSSP291_08550.
- 3-Dehydro-L-gulonate + ATP ⇌ 3-keto-L-gulonate-6-phosphate + ADP + H+ in the cytosol. ATP:3-dehydro-L-gulonate 6-phosphotransferase (EC 2.7.1.53), encoded by klw:DA718_14705 or klw:DA718_01020 or klw:DA718_19850.
- 3-keto-L-gulonate-6-phosphate + H+ → CO2 + L-Xylulose 5-phosphate in the cytosol. 3-dehydro-L-gulonate-6-phosphate carboxy-lyase (EC 4.1.1.85), encoded by klw:DA718_26285 or klw:DA718_01015.
- L-ribulose-5-phosphate ⇌ L-Xylulose 5-phosphate in the cytosol. Ribulose Phosphate 3 Epimerase (EC 5.-.-.-, 5.1.3.1, 5.1.3.22), encoded by klw:DA718_01010 or klw:DA718_26280 or klw:DA718_19845.
- L-Lyxulose + ATP ⇌ L-Xylulose 5-phosphate + ADP + H+ in the cytosol. ATP:L-xylulose 5-phosphotransferase (EC 2.7.1.53), encoded by klw:DA718_14705 or klw:DA718_01020 or klw:DA718_19850.
- L-Lyxulose ⇌ L-Lyxose in the cytosol. L-Lyxose Aldose-Ketose-Isomerase (EC 5.3.1.-), encoded by klw:DA718_21105.
- NAD + D-Altronate ⇌ D-Tagaturonate + NADH + H+ in the cytosol. D-Altronate:NAD+ 3-oxidoreductase (EC 1.1.1.58), encoded by klw:DA718_15075 or klw:DA718_24675 or sbu:SpiBuddy_3010.
- galacturonate ⇌ D-Tagaturonate in the cytosol. D-Galacturonate aldose-ketose-isomerase (EC 5.3.1.12), encoded by klw:DA718_03615 or klw:DA718_13590.
- 4-(4-Deoxy-alpha-D-gluc-4-enuronosyl)-D-galacturonate → 2 5-Dehydro-4-deoxy-D-glucuronate in the cytosol. 4-(4-Deoxy-Alpha-D-Galact-4-Enuronosyl)-D-Galacturonate Lyase (EC 4.2.2.6), encoded by klw:DA718_05130 or klw:DA718_05170.
- NAD + 3-Dehydro-L-gulonate ⇌ 2,3-Dioxo-L-gulonate + NADH + H+ in the cytosol. 3-Dehydro-L-gulonate:NAD+ 2-oxidoreductase (EC 1.1.1.130), encoded by klw:DA718_01050.
- NADP + 3-Dehydro-L-gulonate ⇌ NADPH + H+ + 2,3-Dioxo-L-gulonate in the cytosol. 3-Dehydro-L-gulonate:NADP+ 2-oxidoreductase (EC 1.1.1.130), encoded by klw:DA718_01050.
- ATP + L-Lyxulose ⇌ L-Xylulose 1-phosphate + ADP + H+ in the cytosol. Atp:L-Xylulose 1-Phosphotransferase (EC 2.7.1.5), encoded by klw:DA718_28945.
- beta-D-Glucuronic acid ⇌ D-Fructuronate in the cytosol. D-glucuronate aldose-ketose-isomerase (EC 5.3.1.12), encoded by klw:DA718_03615 or klw:DA718_13590.
- D-Mannonate + NAD ⇌ NADH + H+ + D-Fructuronate in the cytosol. D-Mannonate:NAD+ 5-oxidoreductase (EC 1.1.1.57), encoded by kox:KOX_25840 or klw:DA718_04195 or klw:DA718_13570 or klw:DA718_22905.
- Ribitol + NAD ⇌ alpha-D-Ribulose + NADH + H+ in the cytosol. Ribitol:NAD+ 2-oxidoreductase (EC 1.1.1.56), encoded by koe:A225_3985.
- alpha-D-Ribulose + ATP ⇌ ADP + H+ + D-Ribulose5-phosphate in the cytosol. ATP:D-ribulose 5-phosphotransferase (EC 2.7.1.16), encoded by klw:DA718_09350 or klw:DA718_23975.
- beta-D-Xylose + NADP ⇌ D-Xylonolactone + NADPH + H+ in the cytosol. D-xylose:NADP+ 1-oxidoreductase (EC 1.1.1.179), encoded by meku:HUW50_16240 or plen:EIM92_05870.
- NAD + beta-D-Xylose ⇌ NADH + H+ + D-Xylonolactone in the cytosol. D-xylose:NAD+ 1-oxidoreductase (EC 1.1.1.121), encoded by meku:HUW50_16240 or plen:EIM92_05870.
- alpha-L-Arabinose ⇌ L-Ribulose in the cytosol. L-Arabinose aldose-ketose-isomerase (EC 5.3.1.4), encoded by klw:DA718_23980.
- L-Ribulose + ATP ⇌ L-ribulose-5-phosphate + ADP + H+ in the cytosol. ATP:L-ribulose 5-phosphotransferase (EC 2.7.1.16), encoded by klw:DA718_23975.
- UTP + Glucose-1-phosphate ⇌ PPi + UDP-glucose in the cytosol. GALU (EC 2.7.7.9), encoded by klw:DA718_09715 or klw:DA718_11735.